DTDP-L-rhamnose biosynthesis in Desulfomicrobium norvegicum

Class: Carbohydrate biosynthesis. Proteins placed by automatic annotation (unreviewed entries).

Member: dTDP-4-dehydrorhamnose 3,5-epimerase (EC 5.1.3.13). Genes: SAMN05421830_11093 (A0A8G2C4G6)
  dTDP-4-dehydro-6-deoxy-alpha-D-glucose = dTDP-4-dehydro-beta-L-rhamnose [RHEA:16969]
Member: dTDP-4-dehydrorhamnose reductase (EC 1.1.1.133). Genes: SAMN05421830_103106 (A0A8G2F6V0)
  dTDP-beta-L-rhamnose + NADP(+) = dTDP-4-dehydro-beta-L-rhamnose + NADPH + H(+) [RHEA:21796]
